Organism: Glycine max
Source: MapMan bin assignment (MapMan store resource 533)

Genes assigned to this bin (2):
- LOC547761 (triosephosphate isomerase)
- LOC100796274 (putative triosephosphate isomerase)

MapMan bin: Carbohydrate metabolism > sucrose metabolism > biosynthesis > cytosolic triose-phosphate isomerase
Identifier: 3.1.2.1
Parent bin: Carbohydrate metabolism > sucrose metabolism > biosynthesis
